One subsystem of AGORA2 Hafnia paralvei FDAARGOS 158, a genome-scale metabolic model of Hafnia paralvei FDAARGOS 158, version 2.01: 11 reactions and 10 genes.
Reactions are grouped by the subsystem they have in other AGORA2 strains.

1. 3-methyl-2-oxobutanoate hydroxymethyltransferase, EC 2.1.2.11
   3-methyl-2-oxobutanoate + H2O + 5,10-Methylenetetrahydrofolate -> 2-Dehydropantoate + 5,6,7,8-Tetrahydrofolate  (cytoplasm)
   Genes: Hafnia_paralvei_FDAARGOS_158__.RAST.CDS.1743
   MetaNetX MNXR3626

2. 2 dehydropantoate 2 reductase, EC 1.1.1.169
   2-Dehydropantoate + H+ + NADPH <-> NADP+ + (R)-Pantoate  (cytoplasm)
   Genes: Hafnia_paralvei_FDAARGOS_158__.RAST.CDS.789 or Hafnia_paralvei_FDAARGOS_158__.RAST.CDS.2016
   MetaNetX MNXR1788

3. pantothenate synthase, EC 6.3.2.1
   beta-alanine + ATP + (R)-Pantoate -> AMP + H+ + (R)-Pantothenate + Diphosphate  (cytoplasm)
   Genes: Hafnia_paralvei_FDAARGOS_158__.RAST.CDS.1742
   MetaNetX MNXR4088

4. Pantothenate Kinase, EC 2.7.1.33
   ATP + (R)-Pantothenate -> D-4-Phosphopantothenate + ADP + H+  (cytoplasm)
   Genes: Hafnia_paralvei_FDAARGOS_158__.RAST.CDS.689
   Rhea 16376; KEGG R03018; MetaNetX MNXR103050

5. Phosphopantothenate-Cysteine Ligase, EC 6.3.2.-, 6.3.2.5
   D-4-Phosphopantothenate + ATP + L-cysteine -> N-((R)-4-Phosphopantothenoyl)-L-cysteine + AMP + H+ + Diphosphate  (cytoplasm)
   Genes: Hafnia_paralvei_FDAARGOS_158__.RAST.CDS.872
   Rhea 25159; KEGG R04230; MetaNetX MNXR103120

6. Phosphopantothenoylcysteine Decarboxylase, EC 4.1.1.36
   N-((R)-4-Phosphopantothenoyl)-L-cysteine + H+ -> CO2 + Pantetheine 4-phosphate  (cytoplasm)
   Genes: Hafnia_paralvei_FDAARGOS_158__.RAST.CDS.872 and Hafnia_paralvei_FDAARGOS_158__.RAST.CDS.872
   Rhea 16796; KEGG R03269; MetaNetX MNXR103098

7. Phosphopantetheine Adenylyltransferase (Ec 2.7.7.3)
   ATP + H+ + Pantetheine 4-phosphate -> Dephospho-CoA + Diphosphate  (cytoplasm)
   Genes: Hafnia_paralvei_FDAARGOS_158__.RAST.CDS.867
   MetaNetX MNXR4514

8. Dephospho Coenzyme A Kinase, EC 2.7.1.24
   ATP + Dephospho-CoA -> ADP + CoA + H+  (cytoplasm)
   Genes: Hafnia_paralvei_FDAARGOS_158__.RAST.CDS.1716
   Rhea 18248; KEGG R00130; MetaNetX MNXR97762

9. (R)-4-Phosphopantothenate:L-Cysteine Ligase Ec:6.3.2.5
   D-4-Phosphopantothenate + CTP + L-cysteine -> N-((R)-4-Phosphopantothenoyl)-L-cysteine + CMP + H+ + Diphosphate  (cytoplasm)
   Genes: Hafnia_paralvei_FDAARGOS_158__.RAST.CDS.872
   MetaNetX MNXR4400

10. acyl-carrier protein synthase, EC 2.7.8.7
   apoprotein + CoA -> acyl carrier protein + H+ + adenosine 3,5-bismonophosphate(4-)  (cytoplasm)
   Genes: Hafnia_paralvei_FDAARGOS_158__.RAST.CDS.4046
   MetaNetX MNXR81542

11. [acyl-carrier-protein] phosphodiesterase, EC 3.1.4.14
   acyl carrier protein + H2O -> apoprotein + H+ + Pantetheine 4-phosphate  (cytoplasm)
   Genes: Hafnia_paralvei_FDAARGOS_158__.RAST.CDS.1994
   MetaNetX MNXR81549

Genes: Hafnia_paralvei_FDAARGOS_158__.RAST.CDS.4046, Hafnia_paralvei_FDAARGOS_158__.RAST.CDS.1994, Hafnia_paralvei_FDAARGOS_158__.RAST.CDS.1716, Hafnia_paralvei_FDAARGOS_158__.RAST.CDS.789, Hafnia_paralvei_FDAARGOS_158__.RAST.CDS.2016, Hafnia_paralvei_FDAARGOS_158__.RAST.CDS.1743, Hafnia_paralvei_FDAARGOS_158__.RAST.CDS.1742, Hafnia_paralvei_FDAARGOS_158__.RAST.CDS.689, Hafnia_paralvei_FDAARGOS_158__.RAST.CDS.872, Hafnia_paralvei_FDAARGOS_158__.RAST.CDS.867

Subsystem: CoA synthesis